A KEGG organism pathway
Organism: Enterobacter lignolyticus SCF1 (Prokaryotes > Bacteria > Enterobacteria > Pluralibacter)
Derived from the reference map by orthology, which does not show that the pathway is active here.

[Reaction sequence 1]
1. Sulfate <=> Adenylyl sulfate. ATP + Sulfate <=> Diphosphate + Adenylyl sulfate (R00529, EC 2.7.7.4). Catalysed by sulfate adenylyltransferase subunit 1: Entcl_0949; sulfate adenylyltransferase subunit 2: Entcl_0948.
2. Adenylyl sulfate => 3'-Phosphoadenylyl sulfate. ATP + Adenylyl sulfate <=> ADP + 3'-Phosphoadenylyl sulfate (R00509, EC 2.7.1.25). Catalysed by adenylylsulfate kinase: Entcl_0950.
3. 3'-Phosphoadenylyl sulfate => Sulfite. Thioredoxin + 3'-Phosphoadenylyl sulfate <=> Thioredoxin disulfide + Sulfite + Adenosine 3',5'-bisphosphate (R02021, EC 1.8.4.8). Catalysed by phosphoadenosine phosphosulfate reductase: Entcl_0944.
4. Sulfite <=> Hydrogen sulfide. Hydrogen sulfide + 3 NADP+ + 3 H2O <=> Sulfite + 3 NADPH + 3 H+ (R00858, EC 1.8.1.2). Catalysed by sulfite reductase (NADPH) flavoprotein alpha-component: Entcl_0942; sulfite reductase (NADPH) hemoprotein beta-component: Entcl_0943.

[Reaction sequence 2]
1. L-Serine => O-Acetyl-L-serine. L-Serine + Acetyl-CoA <=> O-Acetyl-L-serine + CoA (R00586, EC 2.3.1.30). Catalysed by serine O-acetyltransferase: Entcl_0136.
2. O-Acetyl-L-serine + Hydrogen sulfide => L-Cysteine. O-Acetyl-L-serine + Hydrogen sulfide <=> L-Cysteine + Acetate (R00897, EC 2.5.1.47). Catalysed by cysteine synthase: Entcl_1340, Entcl_3358.

[Further reactions]
* 3'-Phosphoadenylyl sulfate => Adenylyl sulfate. 3'-Phosphoadenylyl sulfate + H2O <=> Adenylyl sulfate + Orthophosphate (R00508, EC 3.1.3.7). Catalysed by 3'(2'), 5'-bisphosphate nucleotidase: Entcl_3950.
* O-Succinyl-L-homoserine + Hydrogen sulfide => Succinate + L-Homocysteine. O-Succinyl-L-homoserine + Hydrogen sulfide <=> L-Homocysteine + Succinate (R01288, EC 2.5.1.48). Catalysed by cystathionine gamma-synthase: Entcl_4335.
* Dimethyl sulfoxide => Dimethyl sulfide. Dimethyl sulfide + Menaquinone + H2O <=> Dimethyl sulfoxide + Menaquinol (R09501, EC 1.8.5.3). Catalysed by anaerobic dimethyl sulfoxide reductase subunit A: Entcl_2895; anaerobic dimethyl sulfoxide reductase subunit B: Entcl_2891, Entcl_2894; anaerobic dimethyl sulfoxide reductase subunit C: Entcl_2890, Entcl_2893.
* Thiosulfate => Sulfite. Thiosulfate + Cyanide ion <=> Sulfite + Thiocyanate (R01931, EC 2.8.1.1). Catalysed by thiosulfate/3-mercaptopyruvate sulfurtransferase: Entcl_1228; thiosulfate sulfurtransferase: Entcl_0314.
* Tetrathionate => Thiosulfate. Tetrathionate + 2 e- <=> 2 Thiosulfate (R10150). Catalysed by tetrathionate reductase subunit A: Entcl_2146; tetrathionate reductase subunit B: Entcl_2148; tetrathionate reductase subunit C: Entcl_2147.
* L-Homoserine => O-Succinyl-L-homoserine. Succinyl-CoA + L-Homoserine <=> CoA + O-Succinyl-L-homoserine (R01777, EC 2.3.1.46). Catalysed by homoserine O-succinyltransferase/O-acetyltransferase: Entcl_4152.
* Taurine => Sulfite. Taurine + 2-Oxoglutarate + Oxygen <=> Sulfite + Aminoacetaldehyde + Succinate + CO2 (R05320, EC 1.14.11.17). Catalysed by taurine dioxygenase: Entcl_3443.

[Other genes on the map]
* Entcl_0088: sulfate ABC transporter, periplasmic sulfate-binding protein [K23163]
* Entcl_0537: ABC transporter related protein [K15555; EC 7.6.2.14]
* Entcl_0538: binding-protein-dependent transport systems inner membrane component [K15554]
* Entcl_0539: ABC transporter substrate-binding protein [K15553]
* Entcl_1329: sulfate ABC transporter, periplasmic sulfate-binding protein [K02048]
* Entcl_1330: sulfate ABC transporter, inner membrane subunit [K02046]
* Entcl_1331: sulfate ABC transporter, inner membrane subunit [K02047]
* Entcl_1332: sulfate ABC transporter, ATPase subunit [K02045; EC 7.3.2.3]
* Entcl_3444: binding-protein-dependent transport systems inner membrane component [K15552]
* Entcl_3445: ABC transporter related protein [K10831; EC 7.6.2.7]
* Entcl_3446: taurine ABC transporter, periplasmic binding protein [K15551]

[Compounds on the reference map, across all species]
Acetate; Succinate; 3'-Phosphoadenylyl sulfate; Adenosine 3',5'-bisphosphate; Sulfate; L-Serine; L-Methionine; Acetaldehyde; Sulfur; Sulfite; L-Cysteine; L-Homocysteine; Propanoate; Adenylyl sulfate; Taurine; L-Homoserine; Hydrogen sulfide; Thiosulfate; Methanethiol; Acrylic acid; Dimethyl sulfide; Propenoyl-CoA; O-Acetyl-L-serine; 3-Hydroxypropanoate; O-Succinyl-L-homoserine; 4-Methylthio-2-oxobutanoic acid; Trithionate; Tetrathionate; S-Methyl-L-methionine; 2-(Methylthio)ethanesulfonate; S,S-Dimethyl-beta-propiothetin; 3-(Methylthio)propanoate; Dimethyl sulfone; Dimethyl sulfoxide; Methanesulfonic acid; Alkanesulfonate; S-Sulfanylglutathione; Polysulfide; 3-(Methylthio)propanoyl-CoA; 3-(Methylthio)acryloyl-CoA; (2R)-2-Hydroxy-4-(methylsulfanyl)butanoate; (2R)-4-(Dimethylsulfaniumyl)-2-hydroxybutanoate; Protein-trisulfide; 3-Aminopropyl(dimethyl)sulfanium; 3-Dimethylsulfoniopropionaldehyde

The pathway described above: Sulfur metabolism - Enterobacter lignolyticus SCF1
KEGG pathway esc00920
Class: Metabolism > Energy metabolism

Sulfur is an essential element for life and the metabolism of organic sulfur compounds plays an important role in the global sulfur cycle. Sulfur occurs in various oxidation states ranging from +6 in sulfate to -2 in sulfide (H2S). Sulfate reduction can occur in both an energy consuming assimilatory pathway and an energy producing dissimilatory pathway. The assimilatory pathway, which is found in a wide range of organisms, produces reduced sulfur compounds for the biosynthesis of S-containing amino acids and does not lead to direct excretion of sulfide. In the dissimilatory pathway, which is restricted to obligatory anaerobic bacterial and archaeal lineages, sulfate (or sulfur) is the terminal electron acceptor of the respiratory chain producing large quantities of inorganic sulfide. Both pathways start from the activation of sulfate by reaction with ATP to form adenylyl sulfate (APS). In the assimilatory pathway APS is converted to 3'-phosphoadenylyl sulfate (PAPS) and then reduced to sulfite, and sulfite is further reduced to sulfide by the assimilatory sulfite reductase. In the dissimilatory pathway APS is directly reduced to sulfite, and sulfite is further reduced to sulfide by the dissimilatory sulfite reductase. The capacity for oxidation of sulfur is quite widespread among bacteria and archaea, comprising phototrophs and chemolithoautotrophs. The SOX (sulfur-oxidation) system is a well-known sulfur oxidation pathway and is found in both photosynthetic and non-photosynthetic sulfur-oxidizing bacteria. Green sulfur bacteria and purple sulfur bacteria carry out anoxygenic photosynthesis with reduced sulfur compounds such as sulfide and elemental sulfur, as well as thiosulfate (in some species with the SOX system), as the electron donor for photoautotrophic growth. In some chemolithoautotrophic sulfur oxidizers (such as Thiobacillus denitrificans), it has been suggested that dissimilatory sulfur reduction enzymes operate in the reverse direction, forming a sulfur oxidation pathway from sulfite to APS and then to sulfate.

[Modules complete in this genome]
* Cysteine biosynthesis, serine => cysteine (M00021)
* Assimilatory sulfate reduction, sulfate => H2S (M00176)

[Related pathways]
* Glycine, serine and threonine metabolism; Cysteine and methionine metabolism; Propanoate metabolism; Methane metabolism; Other carbon fixation pathways
